GDP-L-fucose biosynthesis via de novo pathway in Glossina pallidipes

Class: Nucleotide-sugar biosynthesis. Proteins placed by automatic annotation (unreviewed entries).

Other members. Genes: GPAI009043 (A0A1A9ZAW7)
